Organism: Chenopodium quinoa
Source: MapMan bin assignment (PLAZA 5.0)

Genes assigned to this bin (4):
LOC110740064 LOC110715792 LOC110721737 AUR62030937

MapMan bin: Protein homeostasis > proteolysis > cysteine-type peptidase activities > C26-class gamma-glutamyl peptidase
Identifier: 19.4.1.5
Parent bin: Protein homeostasis > proteolysis > cysteine-type peptidase activities
